MapMan bin: Photosynthesis > photophosphorylation > photosystem II > photosynthetic acclimation > non-photochemical quenching (NPQ) > qE/qZ-type quenching > regulatory protein (FLAP1)
Species: Lonicera japonica
Database: MapMan bin assignment (PLAZA 5.0)
Identifier: 1.1.1.5.3.1.4
Parent bin: Photosynthesis > photophosphorylation > photosystem II > photosynthetic acclimation > non-photochemical quenching (NPQ) > qE/qZ-type quenching

Genes assigned to this bin (1):
- Lj7A486G69
